# Cytosolic DNA-sensing pathway - Caloenas nicobarica (Nicobar pigeon)
KEGG pathway cnic04623
Organism: Caloenas nicobarica (Nicobar pigeon) (Eukaryotes > Animals > Birds > other Neoaves)
Genes are placed on KEGG's reference pathway by orthology. The organism may not use every step.
Only part of this genome's gene assignments is listed here.
Class: Organismal Systems > Immune system

Interactions and regulation (reference wiring, genes placed by orthology)
DNASE2B indirectly inhibits DNA.
DNA activates CGAS.
DNA indirectly activates RIGI.
CGAS induces expression of Cyclic GMP-AMP.
RIGI activates MAVS.
MAVS indirectly activates NFKB1.
NFKB1 induces expression of IL6.
SAMHD1 indirectly inhibits DNA.
ADAR indirectly inhibits DNA.
ZDHHC1 activates TBK1 and IKBKE.
IKBKE binds IRF7.
IRF7 induces expression of 136002463 [IFNA].
TBK1 binds IRF7.
RIPK1 activates IKBKG/CHUK/IKBKB by phosphorylation.
IKBKG/CHUK/IKBKB phosphorylates NFKBIB/NFKBIA.
NFKBIB/NFKBIA dissociates from NFKB1.
NFKB1 induces expression of 135995724 [CCL5].
135995707 [CASP1] activates 135998428 [IL1B] and IL18.
CASP3/CASP7 activates GSDME.

Genes
DNASE2B (136002160): deoxyribonuclease II [K01158; EC 3.1.22.1]
135995707: caspase 1 [K01370; EC 3.4.22.36]
CASP3 (135987913): caspase 3 [K02187; EC 3.4.22.56]
FADD (135989373): FAS-associated death domain protein [K02373]
NFKB1 (135988769): nuclear factor NF-kappa-B p105 subunit [K02580]
NFKBIB (136001117): NF-kappa-B inhibitor beta [K02581]
RIPK1 (135985468): receptor-interacting serine/threonine-protein kinase 1 [K02861; EC 2.7.11.1]
POLR2K (135985730): DNA-directed RNA polymerases I, II, and III subunit RPABC4 [K03009]
POLR2E (135999066): DNA-directed RNA polymerases I, II, and III subunit RPABC1 [K03013]
POLR2F (135999252): DNA-directed RNA polymerases I, II, and III subunit RPABC2 [K03014]
POLR2H (135991532): DNA-directed RNA polymerases I, II, and III subunit RPABC3 [K03016]
POLR3A (135990956): DNA-directed RNA polymerase III subunit RPC1 [K03018; EC 2.7.7.6]
POLR3K (135994320): DNA-directed RNA polymerase III subunit RPC11 [K03019]
135993361: DNA-directed RNA polymerases I and III subunit RPAC2 [K03020]
POLR3B (135992018): DNA-directed RNA polymerase III subunit RPC2 [K03021; EC 2.7.7.6]
POLR3H (135993083): DNA-directed RNA polymerase III subunit RPC8 [K03022]
POLR3C (135999958): DNA-directed RNA polymerase III subunit RPC3 [K03023]
POLR3GL (136000104): DNA-directed RNA polymerase III subunit RPC7 [K03024]
POLR3G (136001979): DNA-directed RNA polymerase III subunit RPC7 [K03024]
POLR3F (135987373): DNA-directed RNA polymerase III subunit RPC6 [K03025]
POLR3D (135998504): DNA-directed RNA polymerase III subunit RPC4 [K03026]
POLR1C (135987813): DNA-directed RNA polymerases I and III subunit RPAC1 [K03027]
CASP7 (135990828): caspase 7 [K04397; EC 3.4.22.60]
CHUK (135990704): inhibitor of nuclear factor kappa-B kinase subunit alpha [K04467; EC 2.7.11.10]
135998428: interleukin 1 beta [K04519]
NFKBIA (135989276): NF-kappa-B inhibitor alpha [K04734]
IL6 (135985971): interleukin 6 [K05405]
TBK1 (135987948): TANK-binding kinase 1 [K05410; EC 2.7.11.10]
136002463: interferon alpha [K05414]
IL18 (135998765): interleukin 18 [K05482]
IKBKB (135998531): inhibitor of nuclear factor kappa-B kinase subunit beta [K07209; EC 2.7.11.10]
IKBKG (135999630): inhibitor of nuclear factor kappa-B kinase subunit gamma [K07210]
IKBKE (135997042): inhibitor of nuclear factor kappa-B kinase subunit epsilon [K07211; EC 2.7.11.10]
MLKL (135992161): mixed lineage kinase domain-like [K08849; EC 2.7.11.1]
IRF7 (135989385): interferon regulatory factor 7 [K09447]
135995724: C-C motif chemokine 5 [K12499]
RIGI (136001423): ATP-dependent RNA helicase DDX58 [K12646; EC 5.6.2.6]
MAVS (135988106): mitochondrial antiviral-signaling protein [K12648]
ADAR (135999989): double-stranded RNA-specific adenosine deaminase [K12968; EC 3.5.4.37]
POLR3E (135994217): DNA-directed RNA polymerase III subunit RPC5 [K14721]
G3BP1 (135993743): Ras GTPase-activating protein-binding protein 1 [K17265; EC 5.6.2.5, 5.6.2.3]
CGAS (135987482): cyclic GMP-AMP synthase [K17834; EC 2.7.7.86]
ZDHHC1 (135992004): palmitoyltransferase ZDHHC1/11 [K20027; EC 2.3.1.225]
GSDME (135985466): gasdermin-E [K22146]
SAMHD1 (135994931): deoxynucleoside triphosphate triphosphohydrolase SAMHD1 [K22544; EC 3.1.5.-]
